N(7)-methylguanine-tRNA biosynthesis in Armillaria gallica

Class: tRNA modification. Proteins placed by automatic annotation (unreviewed entries).

Member: tRNA (guanine(46)-N(7))-methyltransferase (EC 2.1.1.33). Genes: TRM8 (ARMGADRAFT_1056866, A0A2H3EBY3)
  guanosine(46) in tRNA + S-adenosyl-L-methionine = N(7)-methylguanosine(46) in tRNA + S-adenosyl-L-homocysteine [RHEA:42708]
Other members. Genes: ARMGADRAFT_1008130 (A0A2H3E8X8)
